Organism: Glutamicibacter soli. Proteins placed by automatic annotation (unreviewed entries).

Member: thymidylate synthase (EC 2.1.1.45). Genes: thyA (C1H84_11230, A0A365YEQ9)
  dUMP + (6R)-5,10-methylene-5,6,7,8-tetrahydrofolate = 7,8-dihydrofolate + dTMP [RHEA:12104]

Pathway: dTTP biosynthesis (pyrimidine metabolism) in Glutamicibacter soli.
